Peptidoglycan biosynthesis in Desulfoluna spongiiphila

Class: Cell wall biogenesis. Proteins placed by automatic annotation (unreviewed entries).

Member: D-alanine--D-alanine ligase (EC 6.3.2.4). Genes: ddl (SAMN05216233_10171, A0A1G5ADA2)
  2 D-alanine + ATP = D-alanyl-D-alanine + ADP + phosphate + H(+) [RHEA:11224]
Member: UDP-N-acetylmuramate dehydrogenase (EC 1.3.1.98). Genes: murB (SAMN05216233_10131, A0A1G5AC76)
  UDP-N-acetyl-alpha-D-muramate + NADP(+) = UDP-N-acetyl-3-O-(1-carboxyvinyl)-alpha-D-glucosamine + NADPH + H(+) [RHEA:12248]
Member: glutamate racemase (EC 5.1.1.3). Genes: murI (SAMN05216233_102253, A0A1G5BXS0)
  L-glutamate = D-glutamate [RHEA:12813]
Member: UDP-N-acetylmuramoyl-L-alanine--D-glutamate ligase (EC 6.3.2.9). Genes: murD (SAMN05216233_10127, A0A1G5AC27)
  UDP-N-acetyl-alpha-D-muramoyl-L-alanine + D-glutamate + ATP = UDP-N-acetyl-alpha-D-muramoyl-L-alanyl-D-glutamate + ADP + phosphate + H(+) [RHEA:16429]
Member: UDP-N-acetylglucosamine 1-carboxyvinyltransferase (EC 2.5.1.7). Genes: murA (SAMN05216233_1384, A0A1G5JPA0)
  phosphoenolpyruvate + UDP-N-acetyl-alpha-D-glucosamine = UDP-N-acetyl-3-O-(1-carboxyvinyl)-alpha-D-glucosamine + phosphate [RHEA:18681]
Member: UDP-N-acetylmuramate--L-alanine ligase (EC 6.3.2.8). Genes: murC (SAMN05216233_10130, A0A1G5AC11)
  UDP-N-acetyl-alpha-D-muramate + L-alanine + ATP = UDP-N-acetyl-alpha-D-muramoyl-L-alanine + ADP + phosphate + H(+) [RHEA:23372]
Member: UDP-N-acetylmuramoyl-L-alanyl-D-glutamate--2,6-diaminopimelate ligase (EC 6.3.2.13). Genes: murE (SAMN05216233_10124, A0A1G5ABZ5)
  UDP-N-acetyl-alpha-D-muramoyl-L-alanyl-D-glutamate + meso-2,6-diaminopimelate + ATP = UDP-N-acetyl-alpha-D-muramoyl-L-alanyl-gamma-D-glutamyl-meso-2,6-diaminopimelate + ADP + phosphate + H(+) [RHEA:23676]
Member: peptidoglycan glycosyltransferase (EC 2.4.99.28). Genes: SAMN05216233_102211 (A0A1G5BUV9), SAMN05216233_103176 (A0A1G5CS52), SAMN05216233_108124 (A0A1G5FMN4), SAMN05216233_11656 (A0A1G5HXG6), SAMN05216233_11735 (A0A1G5I316), rodA (SAMN05216233_12215, A0A1G5ITZ8)
  [GlcNAc-(1->4)-Mur2Ac(oyl-L-Ala-gamma-D-Glu-L-Lys-D-Ala-D-Ala)](n)-di-trans,octa-cis-undecaprenyl diphosphate + beta-D-GlcNAc-(1->4)-Mur2Ac(oyl-L-Ala-gamma-D-Glu-L-Lys-D-Ala-D-Ala)-di-trans,octa-cis-undecaprenyl diphosphate = [GlcNAc-(1->4)-Mur2Ac(oyl-L-Ala-gamma-D-Glu-L-Lys-D-Ala-D-Ala)](n+1)-di-trans,octa-cis-undecaprenyl diphosphate + di-trans,octa-cis-undecaprenyl diphosphate + H(+) [RHEA:23708]
Member: UDP-N-acetylmuramoyl-tripeptide--D-alanyl-D-alanine ligase (EC 6.3.2.10). Genes: murF (SAMN05216233_10125, A0A1G5AC05)
  D-alanyl-D-alanine + UDP-N-acetyl-alpha-D-muramoyl-L-alanyl-gamma-D-glutamyl-meso-2,6-diaminopimelate + ATP = UDP-N-acetyl-alpha-D-muramoyl-L-alanyl-gamma-D-glutamyl-meso-2,6-diaminopimeloyl-D-alanyl-D-alanine + ADP + phosphate + H(+) [RHEA:28374]
Member: phospho-N-acetylmuramoyl-pentapeptide-transferase (EC 2.7.8.13). Genes: mraY (SAMN05216233_10126, A0A1G5AC18)
  UDP-N-acetyl-alpha-D-muramoyl-L-alanyl-gamma-D-glutamyl-meso-2,6-diaminopimeloyl-D-alanyl-D-alanine + di-trans,octa-cis-undecaprenyl phosphate = di-trans,octa-cis-undecaprenyl diphospho-N-acetyl-alpha-D-muramoyl-L-alanyl-D-glutamyl-meso-2,6-diaminopimeloyl-D-alanyl-D-alanine + UMP [RHEA:28386]
Member: undecaprenyldiphospho-muramoylpentapeptide beta-N-acetylglucosaminyltransferase (EC 2.4.1.227). Genes: murG (SAMN05216233_10129, A0A1G5AC46)
  di-trans,octa-cis-undecaprenyl diphospho-N-acetyl-alpha-D-muramoyl-L-alanyl-D-glutamyl-meso-2,6-diaminopimeloyl-D-alanyl-D-alanine + UDP-N-acetyl-alpha-D-glucosamine = di-trans,octa-cis-undecaprenyl diphospho-[N-acetyl-alpha-D-glucosaminyl-(1->4)]-N-acetyl-alpha-D-muramoyl-L-alanyl-D-glutamyl-meso-2,6-diaminopimeloyl-D-alanyl-D-alanine + UDP + H(+) [RHEA:31227]
Other members. Genes: murJ (SAMN05216233_104134, A0A1G5DER4)
